# One carbon pool by folate - Neisseria flavescens
KEGG pathway nfv00670
Organism: Neisseria flavescens (Prokaryotes > Bacteria > Betaproteobacteria > Neisseria)
Genes are placed on KEGG's reference pathway by orthology. The organism may not use every step.
Class: Metabolism > Metabolism of cofactors and vitamins

## C1-unit interconversion, prokaryotes (module M00140, complete in this genome)
(1) Tetrahydrofolate <=> 5,10-Methylenetetrahydrofolate. 5,10-Methylenetetrahydrofolate + Glycine + H2O <=> Tetrahydrofolate + L-Serine (R00945, EC 2.1.2.1). Catalysed by glycine hydroxymethyltransferase: FAH67_02905.
(2) 5,10-Methylenetetrahydrofolate <=> 5,10-Methenyltetrahydrofolate. 5,10-Methylenetetrahydrofolate + NADP+ <=> 5,10-Methenyltetrahydrofolate + NADPH (R01220, EC 1.5.1.5). Catalysed by methylenetetrahydrofolate dehydrogenase (NADP+) / methenyltetrahydrofolate cyclohydrolase: folD (FAH67_10710).
(3) 5,10-Methenyltetrahydrofolate <=> 10-Formyltetrahydrofolate. 5,10-Methenyltetrahydrofolate + H2O <=> 10-Formyltetrahydrofolate + H+ (R01655, EC 3.5.4.9). Catalysed by methylenetetrahydrofolate dehydrogenase (NADP+) / methenyltetrahydrofolate cyclohydrolase: folD.
(4) 10-Formyltetrahydrofolate <=> Tetrahydrofolate. Tetrahydrofolate + Formate + ATP <=> ADP + Orthophosphate + 10-Formyltetrahydrofolate (R00943, EC 6.3.4.3). Catalysed by formate--tetrahydrofolate ligase: FAH67_00265.

## Further reactions
- Tetrahydrofolate <=> 5,10-Methylenetetrahydrofolate. [Protein]-S8-aminomethyldihydrolipoyllysine + Tetrahydrofolate <=> Dihydrolipoylprotein + 5,10-Methylenetetrahydrofolate + Ammonia (R04125, EC 2.1.2.10). Catalysed by glycine cleavage system T protein (aminomethyltransferase): gcvT (FAH67_07595).
- 5,10-Methylenetetrahydrofolate <=> Dihydrofolate. dUMP + 5,10-Methylenetetrahydrofolate <=> Dihydrofolate + dTMP (R02101, EC 2.1.1.45). Catalysed by thymidylate synthase: FAH67_03855, FAH67_06245.
- Dihydrofolate <=> Tetrahydrofolate. Tetrahydrofolate + NAD+ <=> Dihydrofolate + NADH + H+ (R00936, EC 1.5.1.3). Catalysed by dihydrofolate reductase: FAH67_09520.
- Dihydrofolate <=> Tetrahydrofolate. Tetrahydrofolate + NADP+ <=> Dihydrofolate + NADPH + H+ (R00939, EC 1.5.1.3). Catalysed by dihydrofolate reductase: FAH67_09520.
- 5,10-Methylenetetrahydrofolate => 5-Methyltetrahydrofolate. 5-Methyltetrahydrofolate + NAD+ <=> 5,10-Methylenetetrahydrofolate + NADH + H+ (R07168, EC 1.5.1.54). Catalysed by methylenetetrahydrofolate reductase (NADH): metF (FAH67_00840).
- 5,10-Methenyltetrahydrofolate => Folinic acid. Folinic acid <=> 5,10-Methenyltetrahydrofolate + H2O (R02300, EC 2.1.2.10). Catalysed by glycine cleavage system T protein (aminomethyltransferase): gcvT.
- Folinic acid => 5,10-Methenyltetrahydrofolate. ATP + Folinic acid + H+ <=> ADP + Orthophosphate + 5,10-Methenyltetrahydrofolate (R02301, EC 6.3.3.2). Catalysed by 5-formyltetrahydrofolate cyclo-ligase: FAH67_10460.
- 5,10-Methenyltetrahydrofolate => Tetrahydrofolate. 5'-Phosphoribosylglycinamide + 5,10-Methenyltetrahydrofolate + H2O <=> 5'-Phosphoribosyl-N-formylglycinamide + Tetrahydrofolate (R04326, EC 2.1.2.2). Catalysed by phosphoribosylglycinamide formyltransferase 1: FAH67_01650.
- 10-Formyltetrahydrofolate => Tetrahydrofolate. L-Methionyl-tRNA + 10-Formyltetrahydrofolate <=> Tetrahydrofolate + N-Formylmethionyl-tRNA (R03940, EC 2.1.2.9). Catalysed by methionyl-tRNA formyltransferase: FAH67_09800.
- 10-Formyltetrahydrofolate <=> Tetrahydrofolate. 10-Formyltetrahydrofolate + 5'-Phosphoribosylglycinamide <=> Tetrahydrofolate + 5'-Phosphoribosyl-N-formylglycinamide (R04325, EC 2.1.2.2). Catalysed by phosphoribosylglycinamide formyltransferase 1: FAH67_01650.
- 10-Formyltetrahydrofolate <=> Tetrahydrofolate. 10-Formyltetrahydrofolate + 1-(5'-Phosphoribosyl)-5-amino-4-imidazolecarboxamide <=> Tetrahydrofolate + 1-(5'-Phosphoribosyl)-5-formamido-4-imidazolecarboxamide (R04560, EC 2.1.2.3). Catalysed by phosphoribosylaminoimidazolecarboxamide formyltransferase / IMP cyclohydrolase: purH (FAH67_00470).
- Folate => Tetrahydrofolate. Tetrahydrofolate + 2 NAD+ <=> Folate + 2 NADH + 2 H+ (R00937, EC 1.5.1.3). Catalysed by dihydrofolate reductase: FAH67_09520.
- Folate => Tetrahydrofolate. Tetrahydrofolate + 2 NADP+ <=> Folate + 2 NADPH + 2 H+ (R00940, EC 1.5.1.3). Catalysed by dihydrofolate reductase: FAH67_09520.
- Folate <=> Dihydrofolate. Dihydrofolate + NAD+ <=> Folate + NADH + H+ (R02235, EC 1.5.1.3). Catalysed by dihydrofolate reductase: FAH67_09520.
- Folate <=> Dihydrofolate. Dihydrofolate + NADP+ <=> Folate + NADPH + H+ (R02236, EC 1.5.1.3). Catalysed by dihydrofolate reductase: FAH67_09520.

## Modules complete in this genome
- Tetrahydrofolate biosynthesis, GTP => THF (M00126)
- C1-unit interconversion, prokaryotes (M00140)
- Glycine cleavage system (M00621)
